Organism: Acidithrix ferrooxidans. Proteins placed by automatic annotation (unreviewed entries).

Other members. Genes: glgB (AXFE_12500, A0A0D8HIU2)

Pathway: glycogen biosynthesis (glycan biosynthesis) in Acidithrix ferrooxidans.
